Fructose and mannose metabolism in Cenarchaeum symbiosum (strain A)
Subsystem of Path2Models BMID000000141317, a genome-scale metabolic model of Cenarchaeum symbiosum (strain A). It holds 12 reactions and 9 genes.
The model assigns no subsystems; reactions are grouped by the KEGG pathway of their KEGG reaction, so a group may be only a fragment of its pathway. Arrows are two-way because the pipeline did not curate directions.

1. D-fructose-1,6-bisphosphate D-glyceraldehyde-3-phosphate-lyase (glycerone-phosphate-forming) (MNXR2184_i), EC 4.1.2.13
   D-fructofuranose 1,6-bisphosphate(4-) ⇌ D-glyceraldehyde 3-phosphate + glycerone phosphate  (intracellular)
   Genes: CENSYa_0200 or CENSYa_0564

2. D-glyceraldehyde-3-phosphate aldose-ketose-isomerase (MNXR5115_i), EC 5.3.1.1
   glycerone phosphate ⇌ D-glyceraldehyde 3-phosphate  (intracellular)
   Genes: CENSYa_1177

3. D-Fructose 1-phosphate D-glyceraldehyde-3-phosphate-lyase (MNXR2185_i), EC 4.1.2.13
   D-glyceraldehyde + glycerone phosphate ⇌ D-fructofuranose 1-phosphate(2-)  (intracellular)
   Genes: CENSYa_0200 or CENSYa_0564

4. D-Fructose-1,6-bisphosphate 1-phosphohydrolase (MNXR39683_i), EC 3.1.3.11
   H2O + D-fructofuranose 1,6-bisphosphate(4-) ⇌ beta-D-fructofuranose 6-phosphate(2-) + phosphate  (intracellular)
   Genes: CENSYa_0564

5. ATP:D-fructose 6-phosphotransferase (MNXR35952_i), EC 2.7.1.1, 2.7.1.4
   H(+) + ADP + beta-D-fructofuranose 6-phosphate(2-) ⇌ beta-D-fructofuranose + ATP  (intracellular)
   Genes: CENSYa_2002

6. D-Glucitol:NAD+ 2-oxidoreductase (MNXR55906_i), EC 1.1.1.12, 1.1.1.14, 1.1.1.15, 1.1.1.9
   H(+) + NADH(2-) + beta-D-fructofuranose ⇌ D-glucitol + NAD(+)  (intracellular)
   Genes: CENSYa_0629

7. D-mannose-6-phosphate aldose-ketose-isomerase (MNXR35641_i), EC 5.3.1.8
   beta-D-fructofuranose 6-phosphate(2-) ⇌ D-mannopyranose 6-phosphate(2-)  (intracellular)
   Genes: CENSYa_0590

8. D-mannose 6-phosphate 1,6-phosphomutase (MNXR4351_i), EC 5.4.2.8
   alpha-D-mannose 1-phosphate(2-) ⇌ D-mannopyranose 6-phosphate(2-)  (intracellular)
   Genes: CENSYa_0292

9. ATP:D-fructose-6-phosphate 1-phosphotransferase (MNXR39694_i), EC 2.7.1.11
   H(+) + D-fructofuranose 1,6-bisphosphate(4-) + ADP ⇌ ATP + beta-D-fructofuranose 6-phosphate(2-)  (intracellular)
   Genes: CENSYa_0564

10. diphosphate:D-fructose-6-phosphate 1-phosphotransferase (MNXR39690_i), EC 2.7.1.90
   H(+) + D-fructofuranose 1,6-bisphosphate(4-) + phosphate ⇌ diphosphate(3-) + beta-D-fructofuranose 6-phosphate(2-)  (intracellular)
   Genes: CENSYa_0564

11. GTP:alpha-D-mannose-1-phosphate guanylyltransferase (MNXR3412_i), EC 2.7.7.13
   H(+) + GTP + alpha-D-mannose 1-phosphate(2-) ⇌ diphosphate(3-) + GDP-alpha-D-mannose  (intracellular)
   Genes: CENSYa_0435 or CENSYa_1488

12. GDP:D-mannose-1-phosphate guanylyltransferase (MNXR55693_i), EC 2.7.7.22
   H(+) + GDP-alpha-D-mannose + phosphate ⇌ H(+) + GDP(2-) + alpha-D-mannose 1-phosphate(2-)  (intracellular)
   Genes: CENSYa_0435 or CENSYa_1488

Genes: CENSYa_0200, CENSYa_0564, CENSYa_1177, CENSYa_0629, CENSYa_2002, CENSYa_0590, CENSYa_0292, CENSYa_0435, CENSYa_1488